A KEGG organism pathway
Organism: Methanoculleus submarinus (Prokaryotes > Archaea > Methanobacteriota > Methanoculleus)
Projected from a reference pathway through KEGG orthologs, so not all of it need apply to this organism.

Interactions and regulation (reference wiring, genes placed by orthology):
  Key: -> activation, -| inhibition, => induced expression, =| repressed expression, --- binding, -+- dissociation, ..> indirect effect, -/- lost interaction, ... state change.
  nifS -> OH143_01330 [TST]
  OH143_00905 [moaD]/OH143_08395 [moaD] --- OH143_00910 [moeB]
  OH143_00905 [moaD]/OH143_08395 [moaD] -> mobB/OH143_00900 [MOCS2B]
  nifS -> OH143_00910 [moeB]
  nifS -> thiI

Genes:
  nifS (OH143_03825): cysteine desulfurase NifS [K04487; EC 2.8.1.7]
  nifS (OH143_06415): cysteine desulfurase NifS [K04487; EC 2.8.1.7]
  OH143_01330: sulfurtransferase [K01011; EC 2.8.1.1, 2.8.1.2]
  OH143_00900: molybdenum cofactor biosynthesis protein MoaE [K03635; EC 2.8.1.12]
  mobB (OH143_10495): molybdopterin-guanine dinucleotide biosynthesis protein B [K03635; EC 2.8.1.12]
  moaA (OH143_01540): GTP 3',8-cyclase MoaA [K03639; EC 4.1.99.22]
  OH143_00905: MoaD/ThiS family protein [K03636]
  OH143_08395: MoaD/ThiS family protein [K03636]
  OH143_00910: HesA/MoeB/ThiF family protein [K21029; EC 2.7.7.80]
  moaC (OH143_02630): cyclic pyranopterin monophosphate synthase MoaC [K03637; EC 4.6.1.17]
  OH143_06790: MogA/MoaB family molybdenum cofactor biosynthesis protein [K03638; EC 2.7.7.75]
  thiI (OH143_02275): tRNA 4-thiouridine(8) synthase ThiI [K03151; EC 2.8.1.4]

This pathway is Sulfur relay system - Methanoculleus submarinus.
KEGG pathway msum04122
Class: Genetic Information Processing > Folding, sorting and degradation

Ubiquitin and ubiquitin-like proteins (Ubls) are signalling messengers that control many cellular functions, such as cell proliferation, apoptosis, and DNA repair. It is suggested that Ub-protein modification evolved from prokaryotic sulfurtransfer systems. Molybdenum cofactor (Moco) and thiamin are sulfur-containing cofactors whose biosynthesis includes a key sulfur transfer step that uses unique sulfur carrier proteins, MoaD and ThiS. Ubiquitin, MoaD, and ThiS are all structurally related proteins whose C-termini are activated through adenylation by homologous E1-like enzymes. s2T biosynthesis may share similar chemistry with Moco and thiamin synthesis. In Saccharomyces cerevisiae, Urm1 and Uba4 function as part of a ubl protein conjugation system, though they have sequence homology to bacterial sulfur-transfer enzymes and the ability to function in sulfur transfer.
